One subsystem of EMBL GEMs Microlunatus soli DSM 21800, a genome-scale metabolic model of Microlunatus soli DSM 21800: 19 reactions and 21 genes.
The model file names no subsystems; reactions are grouped by the subsystem or pathway that their identifiers have in BiGG, VMH, KEGG or MetaCyc, so a group may be only a fragment of its pathway.

1. 3-hydroxyisobutyryl-CoA hydrolase, EC 3.1.2.4
   H2O + (S)-3-Hydroxyisobutyryl-CoA → CoA + H+ + 3-Hydroxy-2-methylpropanoate  (cytosol)
   Genes: WP_091529351.1

2. 3-hydroxyisobutyrate dehydrogenase, EC 1.1.1.35
   NAD+ + 3-Hydroxy-2-methylpropanoate → H+ + NADH + (S)-Methylmalonate semialdehyde  (cytosol)
   Genes: WP_091518310.1 or WP_091525225.1

3. Acetolactate synthase, EC 2.2.1.6
   H+ + 2 Pyruvate → (S)-2-Acetolactate + CO2  (cytosol)
   Genes: (WP_091528813.1 and WP_091528918.1) or (WP_091528916.1 and WP_091528918.1)

4. Ketol-acid reductoisomerase (2,3-dihydroxy-3-methylbutanoate), EC 1.1.1.86
   (R)-2,3-Dihydroxy-3-methylbutanoate + NADP+ ⇌ (S)-2-Acetolactate + H+ + NADPH  (cytosol)
   Genes: WP_091528920.1

5. Acyl CoA dehydrogenase  isobutyryl CoA, EC 1.3.99.2
   O2 + 2 Isobutyryl-CoA → 2 H2O + 2 2-Methylprop-2-enoyl-CoA  (cytosol)
   Genes: WP_091527150.1

6. Dihydroxy-acid dehydratase (2,3-dihydroxy-3-methylbutanoate), EC 4.2.1.9
   (R)-2,3-Dihydroxy-3-methylbutanoate → 3-Methyl-2-oxobutanoate + H2O  (cytosol)
   Genes: WP_091521726.1 or WP_091524592.1 or WP_091528881.1 or WP_091531205.1

7. 2-isopropylmalate synthase, EC 2.3.3.13
   3-Methyl-2-oxobutanoate + Acetyl-CoA + H2O → 3-Carboxy-3-hydroxy-4-methylpentanoate + CoA + H+  (cytosol)
   Genes: WP_091528100.1 or WP_091528930.1

8. 2-isopropylmalate hydratase, EC 4.2.1.33
   2-Isopropylmaleate + H2O ⇌ 3-Carboxy-3-hydroxy-4-methylpentanoate  (cytosol)
   Genes: WP_091528980.1 and WP_091528982.1

9. Valine transaminase, EC 2.6.1.6
   2-Oxoglutarate + L-Valine ⇌ 3-Methyl-2-oxobutanoate + L-Glutamate  (cytosol)
   Genes: WP_091533146.1

10. Isoleucine transaminase, EC 2.6.1.42
   2-Oxoglutarate + L-Isoleucine ⇌ (S)-3-Methyl-2-oxopentanoate + L-Glutamate  (cytosol)
   Genes: WP_091533146.1

11. Leucine transaminase, EC 2.6.1.67
   2-Oxoglutarate + L-Leucine ⇌ 4-Methyl-2-oxopentanoate + L-Glutamate  (cytosol)
   Genes: WP_091533146.1

12. Leucine transaminase (irreversible), EC 2.6.1.67
   4-Methyl-2-oxopentanoate + L-Glutamate → 2-Oxoglutarate + L-Leucine  (cytosol)
   Genes: WP_091532518.1

13. 3-isopropylmalate dehydrogenase, EC 1.1.1.85
   3-Carboxy-2-hydroxy-4-methylpentanoate + NAD+ → 3-Carboxy-4-methyl-2-oxopentanoate + H+ + NADH  (cytosol)
   Genes: WP_091528927.1

14. 2-Oxo-4-methyl-3-carboxypentanoate decarboxylation, EC 1.1.1.85
   3-Carboxy-4-methyl-2-oxopentanoate + H+ → 4-Methyl-2-oxopentanoate + CO2  (cytosol)
   Genes: none (spontaneous)

15. 3-isopropylmalate dehydratase, EC 4.2.1.33
   3-Carboxy-2-hydroxy-4-methylpentanoate ⇌ 2-Isopropylmaleate + H2O  (cytosol)
   Genes: WP_091528980.1 and WP_091528982.1

16. L-threonine deaminase, EC 4.3.1.19
   L-Threonine → 2-Oxobutanoate + Ammonium  (cytosol)
   Genes: WP_091518834.1 or WP_091527062.1

17. 2-aceto-2-hydroxybutanoate synthase, EC 2.2.1.6
   2-Oxobutanoate + H+ + Pyruvate → (S)-2-Aceto-2-hydroxybutanoate + CO2  (cytosol)
   Genes: WP_091528813.1 and WP_091528918.1

18. Ketol-acid reductoisomerase (2-Acetolactate), EC 1.1.1.86
   (S)-2-Aceto-2-hydroxybutanoate + H+ + NADPH ⇌ (R)-2,3-Dihydroxy-3-methylpentanoate + NADP+  (cytosol)
   Genes: WP_091528920.1

19. Dihydroxy-acid dehydratase (2,3-dihydroxy-3-methylpentanoate), EC 4.2.1.9
   (R)-2,3-Dihydroxy-3-methylpentanoate → (S)-3-Methyl-2-oxopentanoate + H2O  (cytosol)
   Genes: WP_091521726.1 or WP_091524592.1 or WP_091531205.1

Subsystem: Valine, leucine, and isoleucine metabolism